Pentose phosphate pathway in Gehongia tenuis
Subsystem of 2763655.3 (emmamglass/ProbioticsAndWomensHealth), a genome-scale metabolic model of Gehongia tenuis. It holds 16 reactions and 26 genes.
The model file names no subsystems; reactions are grouped by the subsystem or pathway that their identifiers have in BiGG, VMH, KEGG or MetaCyc, so a group may be only a fragment of its pathway.
The model names genes by KEGG entries, such as nba:CUN60_10875. These are probably homologs, not this organism's own genes.

reaction | equation | compartment | EC | gene rule | PMID
ATP:2-dehydro-3-deoxy-D-gluconate 6-phosphotransferase | 2-keto-3-deoxygluconate + ATP <=> 2-Dehydro-3-deoxy-D-galactonate 6-phosphate + ADP + H+ | cytosol | 2.7.1.45 | nba:CUN60_10875 | -
Gluconokinase | GLCN + ATP <=> 6-Phospho-D-gluconate + ADP + H+ | cytosol | 2.7.1.12 | tep:TepRe1_1753 | -
Phosphogluconate Dehydrogenase (Decarboxylating) | NADP + 6-Phospho-D-gluconate <=> NADPH + CO2 + D-Ribulose5-phosphate | cytosol | 1.1.1.351, 1.1.1.44 | snu:SPNA45_01674 or tep:TepRe1_1751 | -
5-phosphoribose isomerase | ribose-5-phosphate <=> D-Ribulose5-phosphate | cytosol | 5.3.1.6 | tte:TTE0146 or sth:STH2337 or bprs:CK3_12280 | -
Erythrose-4-Phosphate Epimerase | D-Ribulose5-phosphate <=> D-Xylulose5-phosphate | cytosol | 5.1.3.1 | erm:EYR00_14410 or sted:SPTER_19950 | -
Transketolase | D-Xylulose5-phosphate + alpha-D-Ribose 5-phosphate <=> Sedoheptulose7-phosphate + Glyceraldehyde3-phosphate | cytosol | 2.2.1.1 | selt:BCS37_02370 or apv:Apar_0129 or selt:BCS37_02375 or cbe:Cbei_4453 | -
D-Fructose 6-phosphate:D-glyceraldehyde-3-phosphate glycolaldehyde transferase | D-Xylulose5-phosphate + D-Erythrose4-phosphate <=> Glyceraldehyde3-phosphate + 6-O-phosphonato-beta-D-fructofuranose | cytosol | 2.2.1.1 | selt:BCS37_02370 or apv:Apar_0129 or selt:BCS37_02375 or cbe:Cbei_4453 | -
2-Deoxy-D-Ribose-5-Phosphate Acetaldehyde-Lyase (D-Glyceraldehyde-3-Phosphate-Forming) | deoxyribose-5-phosphate <=> Acetaldehyde + Glyceraldehyde3-phosphate | cytosol | 4.1.2.4 | tid:Thein_0176 | -
Sedoheptulose-7-Phosphate:D-Glyceraldehyde-3-Phosphate Glyceronetransferase | Glyceraldehyde3-phosphate + Sedoheptulose7-phosphate <=> D-fructose-6-phosphate + D-Erythrose4-phosphate | cytosol | 2.2.1.2 | - | -
Phosphoglucomutase | Ribose 1-phosphate <=> alpha-D-Ribose 5-phosphate | cytosol | 5.4.2.2, 5.4.2.7 | cthd:CDO33_05685 or cace:CACET_c18740 or salx:SALLE_v1c03860 | -
Ribokinase | D-Ribose + ATP <=> ADP + H+ + ribose-5-phosphate | cytosol | 2.7.1.15 | ena:ECNA114_0054 or mbj:KQ51_01759 or dein:DAAJ005_02355 | -
5-phosphoribose pyrophosphorylase | ATP + ribose-5-phosphate <=> PRPP + AMP + H+ | cytosol | 2.7.6.1 | mas:Mahau_1011 or css:Cst_c14020 or abri:DFR85_11190 | -
2-Deoxy-D-ribose 1-phosphate 1,5-phosphomutase | deoxyribose-1-phosphate <=> deoxyribose-5-phosphate | cytosol | 5.4.2.7 | cace:CACET_c18740 | -
Deoxyribokinase | deoxyribose-5-phosphate + ADP + H+ <=> Thyminose + ATP | cytosol | 2.7.1.15 | ena:ECNA114_0054 or mbj:KQ51_01759 or dein:DAAJ005_02355 | -
glyceraldehyde ferredoxin oxidoreductase | H2O + D-Glyceraldehyde + Oxidizedferredoxin <=> 3 H+ + Glycerate + Reducedferredoxin | cytosol | 1.2.7.5 | dor:Desor_2521 | -
ATP:(R)-glycerate 2-phosphotransferase | Glycerate + ATP <=> 2-Phospho-D-glycerate + ADP + H+ | cytosol | 2.7.1.-, 2.7.1.165, 2.7.1.31 | caer:CSV91_07250 or mas:Mahau_0401 | -